Organism: Avrilella dinanensis. Proteins placed by automatic annotation (unreviewed entries).

Sub-pathway: 1,4-dihydroxy-2-naphthoate from chorismate
Step 2 of 7: 2-succinyl-5-enolpyruvyl-6-hydroxy-3-cyclohexene-1-carboxylic-acid synthase (EC 2.2.1.9). Genes: menD (CDL10_05115, A0A2M9R539)
  isochorismate + 2-oxoglutarate + H(+) = 5-enolpyruvoyl-6-hydroxy-2-succinyl-cyclohex-3-ene-1-carboxylate + CO2 [RHEA:25593]
Step 6 of 7: 1,4-dihydroxy-2-naphthoyl-CoA synthase (EC 4.1.3.36). Genes: menB (CDL10_06135, A0A2M9R8C5)
  2-succinylbenzoyl-CoA + H(+) = 1,4-dihydroxy-2-naphthoyl-CoA + H2O [RHEA:26562]

Pathway: 1,4-dihydroxy-2-naphthoate biosynthesis (quinol/quinone metabolism) in Avrilella dinanensis.
